Virion - Ebolavirus, Lyssavirus and Morbillivirus - Chiloscyllium plagiosum (whitespotted bambooshark)
KEGG pathway cpla03265
Organism: Chiloscyllium plagiosum (whitespotted bambooshark) (Eukaryotes > Animals > other Vertebrates > Cartilaginous fishes)
Projected from a reference pathway through KEGG orthologs, so not all of it need apply to this organism.
Class: Genetic Information Processing > Information processing in viruses

Genes
  122539962: tumor necrosis factor receptor superfamily member 16 [K02583]
  nradd (122548957): tumor necrosis factor receptor superfamily member 16 isoform X1 [K02583]
  122563169: membrane cofactor protein [K04007]
  chrna1 (122551544): acetylcholine receptor subunit alpha isoform X1 [K04803]
  ncam1a (122540675): neural cell adhesion molecule 1-like isoform X1 [K06491]
  ncam2a (122555418): neural cell adhesion molecule 2-like isoform X1 [K06491]
  122552159: CD209 antigen-like protein C [K06563]
  122552434: CD209 antigen-like protein C isoform X1 [K06563]
  122552439: CD209 antigen-like protein C [K06563]
  122552440: CD209 antigen-like protein C [K06563]
  npc1 (122548808): Niemann-Pick C1 protein [K12385]
